AGORA2 Klebsiella oxytoca CAV1335: Unassigned
Organism: Klebsiella oxytoca CAV1335
6 reactions and 14 genes.
Reactions are grouped by the subsystem they have in other AGORA2 strains.

1. Oxaloacetate Decarboxylase (OAADC), EC 1.1.1.38, 1.1.1.40, 4.1.1.-, 4.1.1.3
   proton + Oxaloacetate -> Carbon dioxide + Pyruvate  (cytoplasm)
   Genes: Klebsiella_oxytoca_CAV1335__.RAST.CDS.4072 or Klebsiella_oxytoca_CAV1335__.RAST.CDS.2680 or Klebsiella_oxytoca_CAV1335__.RAST.CDS.2681 or Klebsiella_oxytoca_CAV1335__.RAST.CDS.4073 or Klebsiella_oxytoca_CAV1335__.RAST.CDS.2682 or Klebsiella_oxytoca_CAV1335__.RAST.CDS.4074

2. Propanoate:CoA ligase (AMP-forming) irreversible (r0318i)
   ATP + proton + Propionate -> Propinol adenylate + Diphosphate  (cytoplasm)
   Genes: Klebsiella_oxytoca_CAV1335__.RAST.CDS.3130 or Klebsiella_oxytoca_CAV1335__.RAST.CDS.5706 or Klebsiella_oxytoca_CAV1335__.RAST.CDS.6194

3. Propinol Adenylate:Coa Ligase (AMP-Forming) Ec:6.2.1.17 Ec:6.2.1.1 (r0220)
   Propinol adenylate + Coenzyme A <-> AMP + proton + Propanoyl-CoA  (cytoplasm)
   Genes: Klebsiella_oxytoca_CAV1335__.RAST.CDS.3130 or Klebsiella_oxytoca_CAV1335__.RAST.CDS.5706 or Klebsiella_oxytoca_CAV1335__.RAST.CDS.6194

4. ATP:(R)-Glycerate 3-Phosphotransferase Ec:2.7.1.31 (r0339)
   ATP + D-glycerate -> 3-Phospho-D-glycerate + ADP + proton  (cytoplasm)
   Genes: Klebsiella_oxytoca_CAV1335__.RAST.CDS.2122 or Klebsiella_oxytoca_CAV1335__.RAST.CDS.4746 or Klebsiella_oxytoca_CAV1335__.RAST.CDS.4581 or Klebsiella_oxytoca_CAV1335__.RAST.CDS.4176

5. Isocitrate:NADP+ Oxidoreductase (Decarboxylating) Ec:1.1.1.42 (r0422)
   Isocitrate + Nicotinamide adenine dinucleotide phosphate <-> oxalatosuccinate(3-) + proton + Nicotinamide adenine dinucleotide phosphate - reduced  (cytoplasm)
   Genes: Klebsiella_oxytoca_CAV1335__.RAST.CDS.1206

6. Oxalosuccinate:NADP+ Oxidoreductase (Decarboxylating) Ec:1.1.1.42 (r0082)
   oxalatosuccinate(3-) + proton -> 2-Oxoglutarate + Carbon dioxide  (cytoplasm)
   Genes: Klebsiella_oxytoca_CAV1335__.RAST.CDS.1206

Genes: Klebsiella_oxytoca_CAV1335__.RAST.CDS.4072, Klebsiella_oxytoca_CAV1335__.RAST.CDS.2680, Klebsiella_oxytoca_CAV1335__.RAST.CDS.2681, Klebsiella_oxytoca_CAV1335__.RAST.CDS.4073, Klebsiella_oxytoca_CAV1335__.RAST.CDS.2682, Klebsiella_oxytoca_CAV1335__.RAST.CDS.4074, Klebsiella_oxytoca_CAV1335__.RAST.CDS.1206, Klebsiella_oxytoca_CAV1335__.RAST.CDS.3130, Klebsiella_oxytoca_CAV1335__.RAST.CDS.5706, Klebsiella_oxytoca_CAV1335__.RAST.CDS.6194, Klebsiella_oxytoca_CAV1335__.RAST.CDS.2122, Klebsiella_oxytoca_CAV1335__.RAST.CDS.4746, Klebsiella_oxytoca_CAV1335__.RAST.CDS.4581, Klebsiella_oxytoca_CAV1335__.RAST.CDS.4176